Organism: Sus scrofa

Inferred computationally, by protein orthology, from the curated human pathway; names of forms and residue numbers follow that pathway's proteins.

Steps:

Reaction 1: Nitric Oxide Synthase (NOS) produces Nitric Oxide (NO)
O2 + NADPH + L-Arg => NO + L-Citrulline + NADP+
Location: cytosol
Enzyme or catalyst: NOS1,2,3, nitric-oxide synthase activity (EC 1.14.13.39)
Where:
  L-Arg = L-argininium(1+)
  NO = nitric oxide
  L-Citrulline = L-citrulline zwitterion
  NOS1,2,3 = any of NOS1, Q7YSG7, NOS2
Evidence (PubMed): 11463332, 15172174, 20438856, 19089323, 22523434

Participating genes (sub-pathways included) (14): IRAG1, ITPR1, NOS1, NOS2, PDE10A, PDE11A, PDE1A, PDE1B, PDE2A, PDE5A, PDE9A, PRKG1, PRKG2, Q7YSG7

Pathway: Nitric oxide stimulates guanylate cyclase
Reactome R-SSC-392154

Parent pathway: Platelet homeostasis
Child pathways:
- cGMP effects

Evidence (PubMed): 12881475, 16319917, 18327704